A KEGG organism pathway
Organism: Ficedula albicollis (collared flycatcher) (Eukaryotes > Animals > Birds > Passeriformes)
The steps and any description are KEGG's general ones. This genome's genes are matched to them by orthology.

Reaction sequence 1
1. alpha-D-Glucose => alpha-D-Glucose 6-phosphate. ATP + alpha-D-Glucose <=> ADP + alpha-D-Glucose 6-phosphate (R01786, EC 2.7.1.1, 2.7.1.2). Catalysed by hexokinase: HK2 (101810322), HK3 (101813440), HKDC1 (101814475), HK1 (101814878); glucokinase: GCK (101821944). Alternatively: alpha-D-Glucose + ADP <=> alpha-D-Glucose 6-phosphate + AMP (R09085, EC 2.7.1.147). Catalysed by ADP-dependent glucokinase: ADPGK (101814955).
2. alpha-D-Glucose 6-phosphate <=> D-Fructose 6-phosphate (R13199, EC 5.3.1.9). Catalysed by glucose-6-phosphate isomerase: GPI (101806961).
3. D-Fructose 6-phosphate => D-Fructose 1,6-bisphosphate. ATP + D-Fructose 6-phosphate <=> ADP + D-Fructose 1,6-bisphosphate (R00756, EC 2.7.1.11). Catalysed by 6-phosphofructokinase 1: PFKP (101811752), PFKM (101816728), PFKL (101816768).
4. D-Fructose 1,6-bisphosphate <=> Glycerone phosphate + D-Glyceraldehyde 3-phosphate (R01068, EC 4.1.2.13). Catalysed by fructose-bisphosphate aldolase, class I: 101806339, ALDOB (101817507), ALDOC (101819506).
5. Glycerone phosphate <=> D-Glyceraldehyde 3-phosphate. D-Glyceraldehyde 3-phosphate <=> Glycerone phosphate (R01015, EC 5.3.1.1). Catalysed by triosephosphate isomerase (TIM): TPI1 (101810275).
6. D-Glyceraldehyde 3-phosphate <=> 3-Phospho-D-glyceroyl phosphate. D-Glyceraldehyde 3-phosphate + Orthophosphate + NAD+ <=> 3-Phospho-D-glyceroyl phosphate + NADH + H+ (R01061, EC 1.2.1.12). Catalysed by glyceraldehyde 3-phosphate dehydrogenase (phosphorylating): GAPDH (101814323).
7. 3-Phospho-D-glyceroyl phosphate <=> 3-Phospho-D-glycerate. ATP + 3-Phospho-D-glycerate <=> ADP + 3-Phospho-D-glyceroyl phosphate (R01512, EC 2.7.2.3). Catalysed by phosphoglycerate kinase: PGK1 (101812298).
8. 3-Phospho-D-glycerate <=> 2-Phospho-D-glycerate. 2-Phospho-D-glycerate <=> 3-Phospho-D-glycerate (R01518, EC 5.4.2.11). Catalysed by 2,3-bisphosphoglycerate-dependent phosphoglycerate mutase: PGAM1 (101805864); bisphosphoglycerate/phosphoglycerate mutase: BPGM (101817641).
9. 2-Phospho-D-glycerate <=> Phosphoenolpyruvate. 2-Phospho-D-glycerate <=> Phosphoenolpyruvate + H2O (R00658, EC 4.2.1.11). Catalysed by enolase 1/2/3: ENO2 (101810088), ENO1 (101814823); enolase 4: ENO4 (101815787).
10. Phosphoenolpyruvate => Pyruvate. ATP + Pyruvate <=> ADP + Phosphoenolpyruvate (R00200, EC 2.7.1.40). Catalysed by pyruvate kinase: PKM (101815342).

Reaction sequence 2
1. Oxaloacetate => Phosphoenolpyruvate. GTP + Oxaloacetate <=> GDP + Phosphoenolpyruvate + CO2 (R00431, EC 4.1.1.32). Catalysed by phosphoenolpyruvate carboxykinase (GTP): PCK1 (101812323). Alternatively: ITP + Oxaloacetate <=> IDP + Phosphoenolpyruvate + CO2 (R00726, EC 4.1.1.32). Catalysed by phosphoenolpyruvate carboxykinase (GTP): PCK1.
2. Phosphoenolpyruvate <=> 2-Phospho-D-glycerate. Reaction R00658 (ENO2, ENO1, ENO4), as in step 9 of reaction sequence 1.
3. 2-Phospho-D-glycerate <=> 3-Phospho-D-glycerate. Reaction R01518 (PGAM1, BPGM), as in step 8 of reaction sequence 1.
4. 3-Phospho-D-glycerate <=> 3-Phospho-D-glyceroyl phosphate. Reaction R01512 (PGK1), as in step 7 of reaction sequence 1.
5. 3-Phospho-D-glyceroyl phosphate <=> D-Glyceraldehyde 3-phosphate. Reaction R01061 (GAPDH), as in step 6 of reaction sequence 1.
6. D-Glyceraldehyde 3-phosphate <=> Glycerone phosphate. Reaction R01015 (TPI1), as in step 5 of reaction sequence 1.
7. Glycerone phosphate + D-Glyceraldehyde 3-phosphate <=> D-Fructose 1,6-bisphosphate. Reaction R01068 (101806339, ALDOB, ALDOC), as in step 4 of reaction sequence 1.
8. D-Fructose 1,6-bisphosphate => D-Fructose 6-phosphate. D-Fructose 1,6-bisphosphate + H2O <=> D-Fructose 6-phosphate + Orthophosphate (R00762, EC 3.1.3.11). Catalysed by fructose-1,6-bisphosphatase I: FBP1 (101814258), FBP2 (101814445).

Reaction sequence 3
1. Pyruvate + Thiamin diphosphate => 2-(alpha-Hydroxyethyl)thiamine diphosphate. Pyruvate + Thiamin diphosphate <=> 2-(alpha-Hydroxyethyl)thiamine diphosphate + CO2 (R00014, EC 1.2.4.1). Catalysed by pyruvate dehydrogenase E1 component subunit alpha: PDHA1 (101810148); pyruvate dehydrogenase E1 component subunit beta: PDHB (101809553).
2. 2-(alpha-Hydroxyethyl)thiamine diphosphate + Enzyme N6-(lipoyl)lysine <=> [Dihydrolipoyllysine-residue acetyltransferase] S-acetyldihydrolipoyllysine + Thiamin diphosphate (R03270, EC 1.2.4.1). Catalysed by pyruvate dehydrogenase E1 component subunit alpha: PDHA1; pyruvate dehydrogenase E1 component subunit beta: PDHB.
3. [Dihydrolipoyllysine-residue acetyltransferase] S-acetyldihydrolipoyllysine <=> Acetyl-CoA + Enzyme N6-(dihydrolipoyl)lysine. Acetyl-CoA + Enzyme N6-(dihydrolipoyl)lysine <=> CoA + [Dihydrolipoyllysine-residue acetyltransferase] S-acetyldihydrolipoyllysine (R02569, EC 2.3.1.12). Catalysed by pyruvate dehydrogenase E2 component (dihydrolipoyllysine-residue acetyltransferase): DLAT (101812200).
  Alternative to steps 1-3: Pyruvate => Acetyl-CoA. Pyruvate + CoA + NAD+ <=> Acetyl-CoA + CO2 + NADH + H+ (R00209, EC 1.2.1.104). Catalysed by pyruvate dehydrogenase E1 component subunit alpha: PDHA1; pyruvate dehydrogenase E1 component subunit beta: PDHB; dihydrolipoyl dehydrogenase: DLD (101807810); pyruvate dehydrogenase E2 component (dihydrolipoyllysine-residue acetyltransferase): DLAT.
4. Enzyme N6-(dihydrolipoyl)lysine <=> Enzyme N6-(lipoyl)lysine. Enzyme N6-(dihydrolipoyl)lysine + NAD+ <=> Enzyme N6-(lipoyl)lysine + NADH + H+ (R07618, EC 1.8.1.4). Catalysed by dihydrolipoyl dehydrogenase: DLD.

Further reactions
  alpha-D-Glucose <=> beta-D-Glucose (R01602, EC 5.1.3.3). Catalysed by aldose 1-epimerase: GALM (101806474).
  beta-D-Glucose => beta-D-Glucose 6-phosphate. ATP + beta-D-Glucose <=> ADP + beta-D-Glucose 6-phosphate (R01600, EC 2.7.1.1, 2.7.1.2). Catalysed by hexokinase: HK2, HK3, HKDC1, HK1; glucokinase: GCK.
  beta-D-Glucose <=> beta-D-Glucose 6-phosphate. beta-D-Glucose + ADP <=> beta-D-Glucose 6-phosphate + AMP (R09086, EC 2.7.1.147). Catalysed by ADP-dependent glucokinase: ADPGK.
  alpha-D-Glucose 6-phosphate => alpha-D-Glucose. alpha-D-Glucose 6-phosphate + H2O <=> alpha-D-Glucose + Orthophosphate (R01788, EC 3.1.3.9). Catalysed by glucose-6-phosphatase: G6PC1 (101813511), G6PC3 (101814845), G6PC2 (101820224).
  alpha-D-Glucose 6-phosphate <=> beta-D-Glucose 6-phosphate (R02739, EC 5.3.1.9). Catalysed by glucose-6-phosphate isomerase: GPI.
  alpha-D-Glucose 6-phosphate <=> beta-D-Fructose 6-phosphate (R02740, EC 5.3.1.9). Catalysed by glucose-6-phosphate isomerase: GPI.
  3-Phospho-D-glyceroyl phosphate <=> 2,3-Bisphospho-D-glycerate (R01662, EC 5.4.2.4). Catalysed by bisphosphoglycerate/phosphoglycerate mutase: BPGM.
  2,3-Bisphospho-D-glycerate <=> 3-Phospho-D-glycerate. 2,3-Bisphospho-D-glycerate + Protein histidine <=> 3-Phospho-D-glycerate + Protein N(tau)-phospho-L-histidine (R01516, EC 5.4.2.11). Catalysed by bisphosphoglycerate/phosphoglycerate mutase: BPGM.
  2,3-Bisphospho-D-glycerate => 2-Phospho-D-glycerate. 2,3-Bisphospho-D-glycerate + H2O <=> 2-Phospho-D-glycerate + Orthophosphate (R09532, EC 3.1.3.80). Catalysed by multiple inositol-polyphosphate phosphatase / 2,3-bisphosphoglycerate 3-phosphatase: MINPP1 (101807959).
  Acetate => Acetyl-CoA. ATP + Acetate + CoA <=> AMP + Diphosphate + Acetyl-CoA (R00235, EC 6.2.1.1). Catalysed by acetyl-CoA synthetase: ACSS2 (101814766), ACSS1 (101817394), 101821726.
  Acetaldehyde <=> Acetate. Acetaldehyde + NAD+ + H2O <=> Acetate + NADH + H+ (R00710, EC 1.2.1.3). Catalysed by aldehyde dehydrogenase (NAD+): ALDH2 (101806904), ALDH3A2 (101815875); aldehyde dehydrogenase family 9 member A1: ALDH9A1 (101805672); aldehyde dehydrogenase family 7 member A1: ALDH7A1 (101806923).
  Acetaldehyde <=> Acetate. Acetaldehyde + NADP+ + H2O <=> Acetate + NADPH + H+ (R00711, EC 1.2.1.5). Catalysed by aldehyde dehydrogenase (NAD(P)+): 101809399, ALDH3B1 (101809598).
  (S)-Lactate <=> Pyruvate. (S)-Lactate + NAD+ <=> Pyruvate + NADH + H+ (R00703, EC 1.1.1.27). Catalysed by L-lactate dehydrogenase: LDHB (101822036), LDHA (101822186).
  Ethanol <=> Acetaldehyde. Ethanol + NADP+ <=> Acetaldehyde + NADPH + H+ (R00746, EC 1.1.1.2). Catalysed by alcohol dehydrogenase (NADP+): AKR1A1 (101814677).
  Ethanol <=> Acetaldehyde. Ethanol + NAD+ <=> Acetaldehyde + NADH + H+ (R00754, EC 1.1.1.1). Catalysed by S-(hydroxymethyl)glutathione dehydrogenase / alcohol dehydrogenase: ADH5 (101819625); alcohol dehydrogenase 1/7: 101819878, 101820737.
  D-Glucose 1-phosphate <=> alpha-D-Glucose 6-phosphate (R00959, EC 5.4.2.2). Catalysed by phosphoglucomutase: PGM1 (101805676); phosphoglucomutase / phosphopentomutase: PGM2 (101821251).

Other genes on the map
  PDHX (101808793): pyruvate dehydrogenase complex component X [K13997]

The pathway described above: Glycolysis / Gluconeogenesis - Ficedula albicollis (collared flycatcher)
KEGG pathway fab00010
Class: Metabolism > Carbohydrate metabolism

Modules complete in this genome
  Glycolysis, core module involving three-carbon compounds (M00002)
  Gluconeogenesis, oxaloacetate => fructose-6P (M00003)
  Glycolysis (Embden-Meyerhof pathway), glucose => pyruvate (M00001)
  Pyruvate oxidation, pyruvate => acetyl-CoA (M00307)
